1-deoxy-D-xylulose 5-phosphate biosynthesis in Pseudothermotoga thermarum DSM 5069

Class: Metabolic intermediate biosynthesis. Proteins placed by automatic annotation (unreviewed entries).

Sub-pathway: 1-deoxy-D-xylulose 5-phosphate from D-glyceraldehyde 3-phosphate and pyruvate
Step 1 of 1: 1-deoxy-D-xylulose-5-phosphate synthase (EC 2.2.1.7). Genes: dxs (Theth_1989, F7YXH4)
  D-glyceraldehyde 3-phosphate + pyruvate + H(+) = 1-deoxy-D-xylulose 5-phosphate + CO2 [RHEA:12605]
